L-homocysteine biosynthesis in Anopheles gambiae

Class: Amino-acid biosynthesis. Proteins placed by automatic annotation (unreviewed entries).

Sub-pathway: L-homocysteine from S-adenosyl-L-homocysteine
Step 1 of 1: adenosylhomocysteinase (EC 3.13.2.1). Genes: 1272386 (Q7QE71)
  S-adenosyl-L-homocysteine + H2O = L-homocysteine + adenosine [RHEA:21708]
